Syn3A_updated (Luthey-Schulten-Lab/Minimal_Cell_4DWCM), a genome-scale metabolic model of synthetic bacterium JCVI-Syn3A: subsystems with one or two reactions
The model file names no subsystems; reactions are grouped by the subsystem or pathway that their identifiers have in BiGG, VMH, KEGG or MetaCyc, so a group may be only a fragment of its pathway.

Pyruvate metabolism
- Acetyl-CoA + Phosphate ⇌ Acetyl phosphate + CoA in the cytosol. Phosphotransacetylase (EC 2.3.1.8), encoded by MMSYN1_0229.
- Acetyl phosphate + ADP ⇌ Acetate + ATP in the cytosol. Acetate kinase (EC 2.7.2.1, 2.7.2.15), encoded by MMSYN1_0230.

Histidine metabolism
- ATP + D-ribose 5-phosphate ⇌ AMP + H+ + 5-Phospho-alpha-D-ribose 1-diphosphate in the cytosol. Phosphoribosylpyrophosphate synthetase (EC 2.7.6.1), encoded by MMSYN1_0831.

Oxidative Phosphorylation
- H+ + NADPH + Oxidized thioredoxin → NADP+ + Reduced thioredoxin in the cytosol. Thioredoxin reductase (NADPH) (EC 1.6.4.5, 1.8.1.9), encoded by MMSYN1_0819 and MMSYN1_0065.
- ATP [cytosol] + Calcium [extracellular space] + H2O [cytosol] → ADP [cytosol] + Calcium [cytosol] + H+ [cytosol] + Phosphate [cytosol]. Calcium transport via ABC system (EC 3.6.3, 3.6.3.8), encoded by MMSYN1_0879.

Anaplerotic Reactions
- H2O + Diphosphate → H+ + 2 Phosphate in the cytosol. Inorganic diphosphatase (EC 3.6.1.1), encoded by MMSYN1_0344.

Purine metabolism
- ATP + Deoxyadenosine → ADP + DAMP + H+ in the cytosol. Deoxyadenosine kinase (EC 2.7.1.145, 2.7.1.74, 2.7.1.76), encoded by MMSYN1_0330 or MMSYN1_0382.

Pyrimidine metabolism
- DADP + H+ + Phosphoenolpyruvate → DATP + Pyruvate in the cytosol. Pyruvate kinase(5) (EC 2.7.1.40), encoded by MMSYN1_0221.
- DCMP + H2O → DUMP + NH3 in the cytosol. DCMP deaminase (EC 3.5.4.12), encoded by MMSYN1_0515.

Purine and Pyrimidine Biosynthesis
- ATP + L-Glutamine + H2O + UTP → ADP + CTP + L-Glutamate + 2 H+ + Phosphate in the cytosol. CTP synthase (glutamine) (EC 6.3.4.2), encoded by MMSYN1_0129.

Vitamins and Cofactor Biosynthesis
- apoprotein (acyl carrier protein) + CoA → Acyl carrier protein + H+ + Adenosine 3',5'-bisphosphate in the cytosol. Acyl Carrier Protein Synthase (EC 3, 3.6.1.-), encoded by MMSYN1_0513 and MMSYN1_0621.

Cysteine Metabolism
- H2O + Adenosine 3',5'-bisphosphate → AMP + Phosphate in the cytosol. 3',5'-bisphosphate nucleotidase (EC 3.1.3.7, 3.1.3.97), encoded by MMSYN1_0139.

Cell Wall/Membrane/Envelope Metabolism
- 1-acyl-glycerol 3-phosphate + ACP-R → Acyl carrier protein + phosphatidic acid in the cytosol. 1-acylglycerol-3-phosphate O-acyltransferase, encoded by MMSYN1_0512.

Galactose metabolism
- D-Glucose 1-phosphate + H+ + UTP ⇌ Diphosphate + UDP-glucose in the cytosol. GALU, encoded by MMSYN1_0115.

Cell Envelope Biosynthesis
- UDP-galactose ⇌ UDP-galactofuranose in the cytosol. UDPgalactopyranose mutase (EC 5.4.99.9), encoded by MMSYN1_0814.

Methionine Metabolism
- S-Adenosyl-L-homocysteine + H2O → Adenosine + L-Homocysteine in the cytosol. Adenosylhomocysteinase (EC 3.3.1.1), encoded by MMSYN1_0381.

Glutamate metabolism
- ATP + L-Glutamine + L-glutamyl-tRNA(Gln) + H2O → ADP + L-Glutaminyl-tRNA(Gln) + L-Glutamate + H+ + Phosphate in the cytosol. Glutamyl-tRNA(Gln) amidotransferase (EC 6.3.5.7), encoded by MMSYN1_0687 and MMSYN1_0688 and MMSYN1_0689.

tRNA Metabolism
- ATP + L-Glutamate + TRNA(Gln) → AMP + L-glutamyl-tRNA(Gln) + Diphosphate in the cytosol. Glutamyl-tRNA synthetase (Gln) (EC 6.1.1.24), encoded by MMSYN1_0126.

Folate Metabolism
- 5,10-methylenetetrahydrofolate tri-L-glutamate + NADP+ ⇌ 5,10-methenyltetrahydrofolate tri-L-glutamate + NADPH in the cytosol. Methylenetetrahydrofolate dehydrogenase (NADP) (EC 1.5.1.5), encoded by MMSYN1_0684.
- 5-formyltetrahydrofolate tri-L-glutamate + ATP → ADP + 5,10-methenyltetrahydrofolate tri-L-glutamate + Phosphate in the cytosol. 5 formethyltetrahydrofolate cyclo ligase (EC 6.3.3.2), encoded by MMSYN1_0443.

Glycine, serine, alanine, and threonine metabolism
- H2O + 5,10-methenyltetrahydrofolate tri-L-glutamate → 5-formyltetrahydrofolate tri-L-glutamate + H+ in the cytosol. GHMT2, encoded by MMSYN1_0799.